Riboflavin biosynthesis in Belliella baltica DSM 15883

Class: Cofactor biosynthesis. Proteins placed by automatic annotation (unreviewed entries).

Sub-pathway: 2-hydroxy-3-oxobutyl phosphate from D-ribulose 5-phosphate
Step 1 of 1: 3,4-dihydroxy-2-butanone-4-phosphate synthase (EC 4.1.99.12); GTP cyclohydrolase II (EC 3.5.4.25). Genes: ribBA (Belba_3354, I3Z9E0)
  D-ribulose 5-phosphate = (2S)-2-hydroxy-3-oxobutyl phosphate + formate + H(+) [RHEA:18457]
  GTP + 4 H2O = 2,5-diamino-6-hydroxy-4-(5-phosphoribosylamino)-pyrimidine + formate + 2 phosphate + 3 H(+) [RHEA:23704]

Sub-pathway: 5-amino-6-(D-ribitylamino)uracil from GTP
Step 2 of 4: diaminohydroxyphosphoribosylaminopyrimidine deaminase (EC 3.5.4.26); 5-amino-6-(5-phosphoribosylamino)uracil reductase (EC 1.1.1.193). Genes: Belba_0626 (I3Z213)
  2,5-diamino-6-hydroxy-4-(5-phosphoribosylamino)-pyrimidine + H2O + H(+) = 5-amino-6-(5-phospho-D-ribosylamino)uracil + NH4(+) [RHEA:21868]
  5-amino-6-(5-phospho-D-ribitylamino)uracil + NADP(+) = 5-amino-6-(5-phospho-D-ribosylamino)uracil + NADPH + H(+) [RHEA:17845]

Sub-pathway: riboflavin from 2-hydroxy-3-oxobutyl phosphate and 5-amino-6-(D-ribitylamino)uracil
Step 1 of 2: 6,7-dimethyl-8-ribityllumazine synthase (EC 2.5.1.78). Genes: ribH (Belba_1152, I3Z3G9)
  (2S)-2-hydroxy-3-oxobutyl phosphate + 5-amino-6-(D-ribitylamino)uracil = 6,7-dimethyl-8-(1-D-ribityl)lumazine + phosphate + 2 H2O + H(+) [RHEA:26152]
